# RNA biosynthesis > RNA polymerase II-dependent transcription > transcription elongation > PAF1C transcription initiation and elongation complex

Organism: Triticum dicoccoides
Source: MapMan bin assignment (PLAZA 5.0)

RNA biosynthesis > RNA polymerase II-dependent transcription > transcription elongation > PAF1C transcription initiation and elongation complex > component ELF7/PAF1 (4):
TRIDC3AG002080, TRIDC3BG001550, TRIDC7AG041660, TRIDC7BG033060

RNA biosynthesis > RNA polymerase II-dependent transcription > transcription elongation > PAF1C transcription initiation and elongation complex > component VIP4/LEO1 (4):
LOC119303188 LOC119354705 LOC119363912 TRIDC5BG061370

RNA biosynthesis > RNA polymerase II-dependent transcription > transcription elongation > PAF1C transcription initiation and elongation complex > component VIP5/RTF1 (2):
LOC119307893, TRIDC5AG014960

RNA biosynthesis > RNA polymerase II-dependent transcription > transcription elongation > PAF1C transcription initiation and elongation complex > component VIP6/CTR9 (2):
- TRIDC6AG048060
- TRIDC6BG056170

RNA biosynthesis > RNA polymerase II-dependent transcription > transcription elongation > PAF1C transcription initiation and elongation complex > component CDC73/PHP (3):
- TRIDC4BG023690
- TRIDC1BG054750
- TRIDC3BG016610

RNA biosynthesis > RNA polymerase II-dependent transcription > transcription elongation > PAF1C transcription initiation and elongation complex > component VIP3/SKI8 (2):
LOC119295863, LOC119285974

Identifier: 15.3.5.1
Parent bin: RNA biosynthesis > RNA polymerase II-dependent transcription > transcription elongation
Child terms with annotated genes: RNA biosynthesis > RNA polymerase II-dependent transcription > transcription elongation > PAF1C transcription initiation and elongation complex > component ELF7/PAF1 (4); RNA biosynthesis > RNA polymerase II-dependent transcription > transcription elongation > PAF1C transcription initiation and elongation complex > component VIP4/LEO1 (4); RNA biosynthesis > RNA polymerase II-dependent transcription > transcription elongation > PAF1C transcription initiation and elongation complex > component VIP5/RTF1 (2); RNA biosynthesis > RNA polymerase II-dependent transcription > transcription elongation > PAF1C transcription initiation and elongation complex > component VIP6/CTR9 (2); RNA biosynthesis > RNA polymerase II-dependent transcription > transcription elongation > PAF1C transcription initiation and elongation complex > component CDC73/PHP (3); RNA biosynthesis > RNA polymerase II-dependent transcription > transcription elongation > PAF1C transcription initiation and elongation complex > component VIP3/SKI8 (2)
